DUMP biosynthesis in Humitalea rosea

Class: Pyrimidine metabolism. Proteins placed by automatic annotation (unreviewed entries).

Sub-pathway: dUMP from dCTP (dUTP route)
Step 1 of 2: dCTP deaminase (EC 3.5.4.13). Genes: dcd (C8P66_112110, A0A2W7IF16)
  dCTP + H2O + H(+) = dUTP + NH4(+) [RHEA:22680]
